Trip12
Organism: Rattus norvegicus (translated from human by orthology)
Identifier: F1LP64
Protein name: E3 ubiquitin-protein ligase TRIP12

Regulation collected from pathway and interaction resources:
Phosphorylation at Ser312 by A6IH00 [PhosphoSite]; Dapk3 [PhosphoSite]